A KEGG organism pathway
Organism: Vespa crabro (European hornet) (Eukaryotes > Animals > Insects > Hymenoptera)
Derived from the reference map by orthology, which does not show that the pathway is active here.

## Interactions and regulation (reference wiring, genes placed by orthology)
Key: -> activation, -| inhibition, => induced expression, =| repressed expression, --- binding, -+- dissociation, ..> indirect effect, -/- lost interaction, ... state change.
124429994 [INS] -> chico
124429994 [INS] -> Ras85D/Ras64B/124432181 [MRAS] (indirect effect)
chico -> Pi3K92E/Pi3K21B
Pi3K92E/Pi3K21B -> Phosphatidylinositol-3,4,5-trisphosphate (phosphorylation)
Phosphatidylinositol-3,4,5-trisphosphate -> Pdk1
Pdk1 -> Akt (phosphorylation)
Akt -| the complex of gig + Tsc1 (phosphorylation)
the complex of gig + Tsc1 -| Rheb
Rheb -> the complex of raptor + Tor + Lst8
the complex of raptor + Tor + Lst8 -> Tap42; 124426492 [RPS6KB]/124426624 [RPS6KB]
the complex of raptor + Tor + Lst8 -| Atg1; Atg13 (phosphorylation)
124426492 [RPS6KB]/124426624 [RPS6KB] -| chico (indirect effect)
Tap42 -> mts
mts -| Atg1 (dephosphorylation)
Atg1 -> Atg2; Atg17; Atg13 (phosphorylation)
Atg1 --- Atg101
Atg13 -> Atg9
Atg13 --- Atg17; Atg101
Atg2 --- Atg18a/124426639 [WDR45]/124432884 [WDR45]
Ras85D/Ras64B/124432181 [MRAS] -> Pdk1 (indirect effect)
Pten -| Phosphatidylinositol-3,4,5-trisphosphate (dephosphorylation)
Dsor1 -> rl (phosphorylation)
rl -> the complex of gig + Tsc1 (phosphorylation)
raptor --- Tor
Rab8/Rab39 --- GDP
Rab8/Rab39 --- GTP
Rab8/Rab39 -> ref(2)P
sima -> BNIP3 (indirect effect)
BNIP3 -| Rheb
the complex of RagA-B + RagC-D -> the complex of raptor + Tor + Lst8
Lst8 --- Tor
124429810 [SUPT20H] -> Atg9
1-Phosphatidyl-1D-myo-inositol 3-phosphate -> Atg18a/124426639 [WDR45]/124432884 [WDR45]

## Genes
124429994: LIRP-like [K04526]
chico (124432767): insulin receptor substrate 1 isoform X1 [K16172]
Pi3K92E (124423208): phosphatidylinositol 4,5-bisphosphate 3-kinase catalytic subunit delta isoform [K00922; EC 2.7.1.153]
Pi3K21B (124425716): uncharacterized protein LOC124425716 isoform X1 [K02649]
Pdk1 (124421978): 3-phosphoinositide-dependent protein kinase 1 isoform X1 [K06276; EC 2.7.11.1]
Akt (124421917): RAC serine/threonine-protein kinase-like isoform X1 [K04456; EC 2.7.11.1]
Pten (124429650): phosphatidylinositol 3,4,5-trisphosphate 3-phosphatase and dual-specificity protein phosphatase PTEN isoform X1 [K01110; EC 3.1.3.16, 3.1.3.48, 3.1.3.67]
Ras85D (124423602): ras-like protein 1 [K07827]
124432181: ras-related protein M-Ras-like [K07831]
Ras64B (124426950): ras-like protein 2 [K07830]
Dsor1 (124425412): dual specificity mitogen-activated protein kinase kinase dSOR1 isoform X1 [K04368; EC 2.7.12.2]
rl (124429616): mitogen-activated protein kinase 1 [K04371; EC 2.7.11.24]
sima (124422817): uncharacterized protein LOC124422817 isoform X1 [K08268]
gig (124430444): tuberin isoform X1 [K07207]
Tsc1 (124422930): hamartin [K07206]
BNIP3 (124421998): BCL2/adenovirus E1B 19 kDa protein-interacting protein 3 [K15464]
Rheb (124427436): GTP-binding protein Rheb homolog [K07208]
raptor (124426717): regulatory-associated protein of mTOR isoform X1 [K07204]
Tor (124427102): serine/threonine-protein kinase mTOR [K07203; EC 2.7.11.1]
Lst8 (124429939): target of rapamycin complex subunit lst8 [K08266]
124426492: ribosomal protein S6 kinase beta-1-like [K04688; EC 2.7.11.1]
124426624: ribosomal protein S6 kinase beta-1-like isoform X1 [K04688; EC 2.7.11.1]
Tap42 (124428725): immunoglobulin-binding protein 1 isoform X1 [K17606]
mts (124429628): serine/threonine-protein phosphatase 2A catalytic subunit alpha isoform [K04382; EC 3.1.3.16]
Atg1 (124426959): serine/threonine-protein kinase unc-51 [K08269; EC 2.7.11.1]
Atg13 (124431158): autophagy-related protein 13 isoform X1 [K08331]
Atg101 (124431396): autophagy-related protein 101 [K19730]
Atg17 (124422750): RB1-inducible coiled-coil protein 1 isoform X1 [K17589]
Atg2 (124431149): autophagy-related protein 2 homolog [K17906]
Atg18a (124432941): WD repeat domain phosphoinositide-interacting protein 2 isoform X1 [K17908]
124426639: WD repeat domain phosphoinositide-interacting protein 4-like [K22991]
124432884: WD repeat domain phosphoinositide-interacting protein 3 isoform X1 [K22991]
Atg9 (124430090): autophagy-related protein 9A isoform X1 [K17907]
124429810: transcription factor SPT20 homolog isoform X1 [K21245]
Rab8 (124427299): ras-related protein Rab-8A isoform X1 [K07901]
Rab39 (124423121): ras-related protein Rab-39B [K07925]
ref(2)P (124425439): sequestosome-1 [K14381]
IKKepsilon (124426239): serine/threonine-protein kinase TBK1 [K05410; EC 2.7.11.10]
Rab1 (124431088): ras-related protein Rab-1A [K07874]
RagA-B (124424251): ras-related GTP-binding protein [K16185]
RagC-D (124431261): ras-related GTP-binding protein [K16186]

Name of this pathway: Autophagy - animal - Vespa crabro (European hornet)
KEGG pathway vcrb04140
Class: Cellular Processes > Transport and catabolism
